Organism: Listeria monocytogenes EGD-e. Proteins placed by automatic annotation (unreviewed entries).

Sub-pathway: L-homoserine from L-aspartate
Step 1 of 3: aspartate kinase (EC 2.7.2.4). Genes: lmo2374 (Q8Y4R0), lmo1436 (Q8Y765), lmo1235 (Q8Y7N9)
  L-aspartate + ATP = 4-phospho-L-aspartate + ADP [RHEA:23776]
Step 2 of 3: aspartate-semialdehyde dehydrogenase (EC 1.2.1.11). Genes: asd (lmo1437, Q8Y764)
  L-aspartate 4-semialdehyde + phosphate + NADP(+) = 4-phospho-L-aspartate + NADPH + H(+) [RHEA:24284]
Step 3 of 3: homoserine dehydrogenase (EC 1.1.1.3). Genes: hom (Q8Y4A4)
  L-homoserine + NADP(+) = L-aspartate 4-semialdehyde + NADPH + H(+) [RHEA:15761]

Pathway: L-methionine biosynthesis via de novo pathway (amino-acid biosynthesis) in Listeria monocytogenes EGD-e.
